# Cell wall organisation > lignin

Organism: Trochodendron aralioides
Source: MapMan bin assignment (PLAZA 5.0)

Cell wall organisation > lignin > monolignol biosynthesis (40):
TAR083G0001, TAR369G1104, TAR374G1670, TAR375G0759, TAR376G0178, TAR376G0341, TAR376G0772, TAR376G0782, TAR376G1151, TAR381G0069, TAR381G0267, TAR381G0764, TAR381G1661, TAR383G0189, TAR383G0637, TAR383G1074, TAR615G0001, TAR622G0228, TAR623G0296, TAR624G0611, TAR625G0080, TAR625G0130, TAR625G0662, TAR625G1026, TAR625G1160,
TAR625G1430, TAR626G1104, TAR626G1181, TAR626G1441, TAR628G0270, TAR628G0282, TAR628G0953, TAR628G1314, TAR629G1130, TAR633G0340, TAR636G0292, TAR636G0927, TAR636G1193, TAR636G1451, TAR636G1468

Cell wall organisation > lignin > monolignol conjugation and polymerization (14):
TAR381G0806, TAR381G1248, TAR623G0131, TAR623G0299, TAR623G1574, TAR628G0655, TAR633G0128, TAR633G1011, TAR633G1031, TAR633G1721, TAR636G1437, TAR636G2898, TAR636G2944, TAR636G3433

Cell wall organisation > lignin > monolignol glycosylation and deglycosylation (4):
TAR144G0001, TAR629G0093, TAR629G0359, TAR629G0645

Identifier: 21.6
Parent bin: Cell wall organisation
Child terms with annotated genes: Cell wall organisation > lignin > monolignol biosynthesis (40); Cell wall organisation > lignin > monolignol conjugation and polymerization (14); Cell wall organisation > lignin > monolignol glycosylation and deglycosylation (4)
